1,4-dihydroxy-2-naphthoate biosynthesis in Actinotalea fermentans

Class: Quinol/quinone metabolism. Proteins placed by automatic annotation (unreviewed entries).

Sub-pathway: 1,4-dihydroxy-2-naphthoate from chorismate
Step 2 of 7: 2-succinyl-5-enolpyruvyl-6-hydroxy-3-cyclohexene-1-carboxylic-acid synthase (EC 2.2.1.9). Genes: menD (AFE02nite_26680, A0A511Z0E9)
  isochorismate + 2-oxoglutarate + H(+) = 5-enolpyruvoyl-6-hydroxy-2-succinyl-cyclohex-3-ene-1-carboxylate + CO2 [RHEA:25593]
Step 4 of 7: o-succinylbenzoate synthase (EC 4.2.1.113). Genes: menC (AFE02nite_26690, A0A511Z0G3)
  (1R,6R)-6-hydroxy-2-succinyl-cyclohexa-2,4-diene-1-carboxylate = 2-succinylbenzoate + H2O [RHEA:10196]
Step 6 of 7: 1,4-dihydroxy-2-naphthoyl-CoA synthase (EC 4.1.3.36). Genes: menB (AFE02nite_26710, A0A511Z0E4)
  2-succinylbenzoyl-CoA + H(+) = 1,4-dihydroxy-2-naphthoyl-CoA + H2O [RHEA:26562]
